# Acarbose and validamycin biosynthesis - Limnoglobus roseus
KEGG pathway lrs00525
Organism: Limnoglobus roseus (Prokaryotes > Bacteria > Planctomycetota > Limnoglobus)
Genes are placed on KEGG's reference pathway by orthology. The organism may not use every step.
Class: Metabolism > Biosynthesis of other secondary metabolites

## Reactions
- D-Glucose 1-phosphate => dTDP-glucose. dTTP + D-Glucose 1-phosphate <=> Diphosphate + dTDP-glucose (R02328, EC 2.7.7.24). Catalysed by glucose-1-phosphate thymidylyltransferase: PX52LOC_03223.
- dTDP-glucose => dTDP-4-oxo-6-deoxy-D-glucose. dTDP-glucose <=> dTDP-4-oxo-6-deoxy-D-glucose + H2O (R06513, EC 4.2.1.46). Catalysed by dTDP-glucose 4,6-dehydratase: rfbB (PX52LOC_03224), PX52LOC_08176.
